Organism: Gossypium arboreum
Source: PlantGSEA

Genes (5):
- Cotton_A_39353
- Cotton_A_10772
- Cotton_A_00186
- Cotton_A_33057
- Cotton_A_29622

Gene set: GLYCOSYLTRANSFERASES_GT10
GT10 GlycosylTransferases
